L-isoleucine biosynthesis in Termitidicoccus mucosus

Class: Amino-acid biosynthesis. Proteins placed by automatic annotation (unreviewed entries).

Sub-pathway: 2-oxobutanoate from L-threonine
Step 1 of 1: threonine ammonia-lyase (EC 4.3.1.19). Genes: AW736_25205 (A0A178IBL7)
  L-threonine = 2-oxobutanoate + NH4(+) [RHEA:22108]

Sub-pathway: 2-oxobutanoate from pyruvate
Step 1 of 3: (R)-citramalate synthase (EC 2.3.3.21). Genes: AW736_17735 (A0A178II30)
  pyruvate + acetyl-CoA + H2O = (3R)-citramalate + CoA + H(+) [RHEA:19045]

Sub-pathway: L-isoleucine from 2-oxobutanoate
Step 1 of 4: acetolactate synthase (EC 2.2.1.6). Genes: AW736_18055 (A0A178IER6), AW736_20120 (A0A178IFH8), AW736_18045 (A0A178IGE7)
  2 pyruvate + H(+) = (2S)-2-acetolactate + CO2 [RHEA:25249]
Step 2 of 4: ketol-acid reductoisomerase (NADP(+)) (EC 1.1.1.86); ketol-acid reductoisomerase [NAD(P)(+)] (EC 1.1.1.383). Genes: ilvC (AW736_20125, A0A178IFU5)
  (2R)-2,3-dihydroxy-3-methylbutanoate + NADP(+) = (2S)-2-acetolactate + NADPH + H(+) [RHEA:22068]
  (2R,3R)-2,3-dihydroxy-3-methylpentanoate + NADP(+) = (S)-2-ethyl-2-hydroxy-3-oxobutanoate + NADPH + H(+) [RHEA:13493]
Step 3 of 4: dihydroxy-acid dehydratase (EC 4.2.1.9). Genes: ilvD (AW736_20955, A0A178IEZ6), ilvD (AW736_09670, A0A178ILA0)
  (2R,3R)-2,3-dihydroxy-3-methylpentanoate = (S)-3-methyl-2-oxopentanoate + H2O [RHEA:27694]
  (2R)-2,3-dihydroxy-3-methylbutanoate = 3-methyl-2-oxobutanoate + H2O [RHEA:24809]
Step 4 of 4: branched-chain-amino-acid transaminase (EC 2.6.1.42). Genes: ilvE (AW736_07070, A0A178ILC6)
  L-valine + 2-oxoglutarate = 3-methyl-2-oxobutanoate + L-glutamate [RHEA:24813]
  L-leucine + 2-oxoglutarate = 4-methyl-2-oxopentanoate + L-glutamate [RHEA:18321]
  L-isoleucine + 2-oxoglutarate = (S)-3-methyl-2-oxopentanoate + L-glutamate [RHEA:24801]

Not placed at a step:
Other members. Genes: AW736_18050 (A0A178IE27)
